EMBL GEMs Herbaspirillum rhizosphaerae UMS 37, a genome-scale metabolic model of Herbaspirillum rhizosphaerae UMS 37: subsystems with one or two reactions
The model file names no subsystems; reactions are grouped by the subsystem or pathway that their identifiers have in BiGG, VMH, KEGG or MetaCyc, so a group may be only a fragment of its pathway.

Benzoate degradation
- CoA + 3-Oxoadipyl-CoA → Acetyl-CoA + Succinyl-CoA in the cytosol. 3-oxoadipyl-CoA thiolase (EC 2.3.1.174), encoded by WP_050479766.1 or WP_050479955.1.

Propanoate metabolism
- ATP + CoA + Propionate (n-C3:0) → AMP + Propanoyl-CoA + Diphosphate in the cytosol. Acetyl-CoA synthase (propionate) (EC 6.2.1.17), encoded by WP_050479995.1.
- CoA + NAD+ + (S)-Methylmalonate semialdehyde → CO2 + NADH + Propanoyl-CoA in the cytosol. (S)-Methylmalonate semialdehyde:NAD+ oxidoreductase (CoA-propanoylating) (EC 1.2.1.27), encoded by WP_050476858.1 or WP_050479323.1.

Purine synthesis
- Adenosine + GTP → AMP + GDP + H+ in the cytosol. Adenosine kinase, encoded by WP_050479007.1.
- Adenosine + DGTP → AMP + DGDP + H+ in the cytosol. Adenosine kinase, encoded by WP_050479007.1.

Transport of unknown mechanism
- Acetamide [extracellular space] ⇌ Acetamide [cytosol]. Acetamide transport, extracellular, no gene assigned.

Thiamine metabolism
- 5-amino-1-(5-phospho-D-ribosyl)imidazole + 2 H+ → 4-Amino-5-hydroxymethyl-2-methylpyrimidine + Glycolaldehyde + Phosphate in the cytosol. 4 amino 5 hydroxymethyl 2 methylpyrimidine synthetase, no gene assigned.

Coenzymes and prosthetic groups
- 5-amino-1-(5-phospho-D-ribosyl)imidazole + H2O → 4-Amino-5-hydroxymethyl-2-methylpyrimidine + Glycolaldehyde + 0.5 O2 + Phosphate in the cytosol. 4 amino 5 hydroxymethyl 2 methylpyrimidine synthetase, no gene assigned.

Purine metabolism (De novo)
- 5-amino-1-(5-phospho-D-ribosyl)imidazole + ATP + CO2 + H2O → 5-amino-1-(5-phospho-D-ribosyl)imidazole-4-carboxylate + ADP + 2 H+ + Phosphate in the cytosol. Phosphoribosylaminoimidazole carboxylase  ATP dependent, encoded by WP_050477418.1 and WP_050477560.1.

IMP Biosynthesis
- 5-amino-1-(5-phospho-D-ribosyl)imidazole + CO2 ⇌ 5-amino-1-(5-phospho-D-ribosyl)imidazole-4-carboxylate + H+ in the cytosol. Phosphoribosylaminoimidazole carboxylase (EC 4.1.1.21), encoded by WP_050477418.1 and WP_050477560.1.

TCA cycle
- NAD+ + Dihydrolipoamide → H+ + NADH + Lipoamide in the cytosol. Pyruvate dehydrogenase (dihydrolipoamide dehydrogenase) reversible (EC 1.8.1.4), encoded by WP_050477241.1.
- 2-Oxoglutarate + H+ + Lipoamide ⇌ CO2 + S Succinyldihydrolipoamide in the cytosol. Oxoglutarate dehydrogenase (lipoamide) (EC 1.2.4.2), encoded by WP_050477243.1.

Stickland Reaction
- 2-Oxoglutarate + D-Alanine ⇌ D-Glutamate + Pyruvate in the cytosol. D-alanine transaminase (EC 2.6.1.21), encoded by WP_050479109.1.

Redox Metabolism
- Formaldehyde + H2O + NAD+ → Formate + 2 H+ + NADH in the cytosol. Aldehyde dehydrogenase  formaldehyde  NAD (EC 1.2.1.46), encoded by WP_050477197.1 or WP_050477628.1 or WP_050479702.1.

Ubiquinone Biosynthesis
- 2-Demethylmenaquinone 8 + S-Adenosyl-L-methionine + H+ → S-Adenosyl-L-homocysteine + Menaquinol 8 in the cytosol. S-adenosylmethione:2-demthylmenaquinone methyltransferase (menaquinone 8), encoded by WP_050476940.1.

Alanine, aspartate and glutamate metabolism
- L-Aspartate + H+ → L-Alanine + CO2 in the cytosol. Aspartate 4-decarboxylase (EC 4.1.1.12), encoded by WP_050478190.1.
- Pyruvate + L-Serine ⇌ L-Alanine + Hydroxypyruvate in the cytosol. Serine-pyruvate aminotransferase (EC 2.6.1.51), encoded by WP_050476741.1.

Glycine, serine and threonine metabolism
- Betaine aldehyde + H2O + NAD+ → Glycine betaine + 2 H+ + NADH in the cytosol. Betaine-aldehyde dehydrogenase (EC 1.2.1.8), encoded by WP_050477628.1 or WP_050480020.1.
- L-Serine → H+ + Pyruvate + Ammonia in the cytosol. SER AL (EC 4.3.1.19), encoded by WP_050475852.1.

Alternate Carbon and Nitrogen source, Amines and Polyamines Metabolism
- Betaine aldehyde + H2O + NADP+ → Glycine betaine + 2 H+ + NADPH in the cytosol. Betaine-aldehyde dehydrogenase (EC 1.2.1.8), encoded by WP_050480020.1.
- H2O + Choline sulfate → Choline + H+ + Sulfate in the cytosol. CHOLINE-SULFATASE-RXN (EC 3.1.6.6), no gene assigned.

Butanoate metabolism
- NAD+ + R R 2 3 Butanediol ⇌ H+ + NADH + R Acetoin in the cytosol. R R  butanediol dehydrogenase (EC 1.1.1.4), encoded by WP_050476713.1.
- CO2 + H2O ⇌ H+ + Bicarbonate in the cytosol. HCO3 equilibration reaction (EC 4.2.1.1), encoded by WP_050477361.1 or WP_050477611.1 or WP_050478408.1 (can also be spontaneous).

Cellulose Metabolism
- Phosphate + Cellobiose ⇌ D-Glucose 1-phosphate + D-Glucose in the cytosol. Cellobiose phosphorylase (EC 2.4.1.20), encoded by WP_083444660.1.

Other function
- Choline + FAD → Betaine aldehyde + FADH2 in the cytosol. Choline dehydrogenase  FAD dependent (EC 1.1.99.1), encoded by WP_050479909.1.

Transport, ABC system
- ATP [cytosol] + H2O [cytosol] + Choline sulfate [periplasm] → ADP [cytosol] + H+ [cytosol] + Phosphate [cytosol] + Choline sulfate [cytosol]. Choline sulfate ABC transporter, encoded by (WP_050479650.1 and WP_050479651.1 and WP_050479653.1) or (WP_050479651.1 and WP_050479652.1 and WP_050479653.1).
- ATP [cytosol] + H2O [cytosol] + Urea [periplasm] → ADP [cytosol] + H+ [cytosol] + Phosphate [cytosol] + Urea [cytosol]. Urea transport via ABC system (periplasm), encoded by WP_050476178.1 and WP_050476180.1 and WP_050476181.1 and WP_050479404.1 and WP_083444552.1.

cyanophycin metabolism
- 2 H2O + Cyanophycin (multi-Larginyl-poli [L--aspartic acid]) polimer (n+2) → L-Arginine + L-Aspartate + Cyanophycin (multi-Larginyl-poli [L--aspartic acid]) polimer (n) in the cytosol. Cyanophycinase, no gene assigned.
- L-Arginine + L-Aspartate + 2 ATP + Cyanophycin (multi-Larginyl-poli [L--aspartic acid]) polimer (n) → 2 ADP + 2 H+ + 2 Phosphate + Cyanophycin (multi-Larginyl-poli [L--aspartic acid]) polimer (n+2) in the cytosol. Cyanophycin sinthetase, encoded by WP_050477090.1.

Pyrimidine metabolism
- CTP + H+ + H2O → Ammonium + UTP in the cytosol. DCTP deaminase (EC 3.5.4.13), encoded by WP_050480051.1.

Folate biosynthesis
- Dihydroneopterin → Glycolaldehyde + 2 Amino 4 hydroxy 6 hydroxymethyl 7 8 dihydropteridine in the cytosol. Dihydroneopterin aldolase, encoded by WP_050477375.1.
- 4-Aminobenzoate + 2 Amino 4 hydroxy 6 hydroxymethyl 7 8 dihydropteridine → Dihydropteroate + H2O in the cytosol. Dihydropteroate synthase, encoded by WP_050475689.1.

Riboflavin metabolism
- GTP + 3 H2O → Formate + 2 H+ + Diphosphate + 2 5 Diamino 6 hydroxy 4 5 phosphoribosylamino pyrimidine in the cytosol. GTP cyclohydrolase II, encoded by WP_050477885.1 or WP_050478334.1.
- H+ + H2O + 2 5 Diamino 6 hydroxy 4 5 phosphoribosylamino pyrimidine → 5-Amino-6-(5'-phosphoribosylamino)uracil + Ammonium in the cytosol. Diaminohydroxyphosphoribosylaminopyrimidine deaminase, encoded by WP_050478000.1.

Fatty Acid Metabolism
- 3 H+ + Malonyl-CoA + 2 NADPH + Octadecanoate (n-C18:0) → CO2 + CoA + H2O + 2 NADP+ + Arachidic acid in the cytosol. FAS200, no gene assigned.
- H2O + Phosphatidyl 1D myo inositol → 1,2-Diacyl-sn-glycerol (dihexadecanoyl, n-C16:0) + H+ + 1D-myo-Inositol 1-phosphate in the cytosol. PLCD, encoded by WP_050478634.1.

Methane metabolism
- Formate + NAD+ → CO2 + NADH in the cytosol. Formate dehydrogenase (EC 1.2.1.2), encoded by (WP_050475921.1 and WP_050479638.1) or (WP_050475918.1 and WP_050475919.1 and WP_050475920.1 and WP_050475922.1).

Energy Metabolism
- 2 Fe3+ [extracellular space] + Ubiquinol [cytosol] → 2 Fe2+ [extracellular space] + 2 H+ [extracellular space] + Ubiquinone [cytosol]. Quinon:iron(III) oxidoreductase, no gene assigned.
- 3 H+ [cytosol] + NADH [cytosol] + Ubiquinone [cytosol] → NAD+ [cytosol] + 2 H+ [extracellular space] + Ubiquinol [cytosol]. NADH dehydrogenase, encoded by WP_050477756.1.

Photosynthesis
- H+ + NADP+ + 2 Reduced ferredoxin ⇌ NADPH + 2 Oxidized ferredoxin in the cytosol. Ferredoxin---NADP+ reductase (EC 1.18.1.2), no gene assigned.

Glutathione metabolism
- 2 Reduced glutathione + Hydrogen peroxide → Oxidized glutathione + 2 H2O in the cytosol. Glutathione peridoxase (EC 1.11.1.9), encoded by WP_050475641.1 or WP_050479999.1.
- ATP + 2 H2O + 5-Oxoproline → ADP + L-Glutamate + H+ + Phosphate in the cytosol. 5-Oxoproline amidohydrolase (ATP-hydrolysing) (ir) (EC 3.5.2.9), encoded by WP_050477952.1.

Terpenoid backbone biosynthesis
- Hydroxymethylglutaryl CoA → Acetoacetate + Acetyl-CoA in the cytosol. Hydroxymethylglutaryl-CoA lyase (EC 4.1.3.4), encoded by WP_050476162.1 or WP_050479365.1.

Polyprenyl Metabolism
- 2-C-methyl-D-erythritol 2,4-cyclodiphosphate + H+ → 1-hydroxy-2-methyl-2-(E)-butenyl 4-diphosphate + H2O in the cytosol. 2C-methyl-D-erythritol 2,4 cyclodiphosphate dehydratase, encoded by WP_050477229.1.

1 2 Propanediol Catabolism
- CoA + NAD+ + Propanal ⇌ H+ + NADH + Propanoyl-CoA in the cytosol. Methylmalonate-semialdehyde dehydrogenase (propanol) (EC 1.2.1.87), encoded by WP_050479323.1.

Inositol Metabolism
- CoA + Malonate semialdehyde + NAD+ → Acetyl-CoA + CO2 + NADH in the cytosol. Methylmalonate-semialdehyde dehydrogenase (malonic semialdehyde) (EC 1.2.1.27), encoded by WP_050479323.1.

Channel-type facilitator
- Nitrite [cytosol] → Nitrite [extracellular space]. Nitrite transport, extracellular, encoded by WP_050477054.1.

Other
- H+ + Ammonia ⇌ Ammonium in the cytosol. Ammomnium proton dissociation, spontaneous (no gene).

Biomass and maintenance functions
- ATP + H2O → ADP + H+ + Phosphate in the cytosol. Nucleoside-triphosphatase (ATP) (EC 3.6.4.9), encoded by WP_050475688.1 or WP_050475734.1 or WP_050477359.1.
- ATP + H2O → ADP + H+ + Phosphate in the cytosol. ATP maintenance requirement (EC 3.6.1.15, 3.6.1.3, 3.6.1.5), spontaneous (no gene).

Amino Acid Metabolism
- N2-Acetyl-L-ornithine + L-Glutamate ⇌ N-Acetyl-L-glutamate + Ornithine in the cytosol. Ornithine transacetylase (EC 2.3.1.35), encoded by WP_050479037.1 or WP_050479575.1.
- ATP + CoA + 4-Hydroxyphenylacetate → AMP + Diphosphate + 4 Hydroxyphenylacetyl CoA C29H42N7O18P3S in the cytosol. Phenylacetate-CoA ligase (hydroxyphenylacetate) (EC 6.2.1.-), encoded by WP_050479260.1.

Gluconeogenesis
- H+ + Pyruvate + Lipoamide → CO2 + S-Acetyldihydrolipoamide in the cytosol. Pyruvate dehydrogenase (lipoamide) (EC 1.2.4.1), encoded by WP_050478666.1.
- CoA + S-Acetyldihydrolipoamide ⇌ Acetyl-CoA + Dihydrolipoamide in the cytosol. Pyruvate dehydrogenase (dihydrolipoamide) reversible (EC 2.3.1.12), encoded by WP_050478665.1.

Respiration
- ATP + Diphosphate → ADP + Inorganic triphosphate in the cytosol. Polyphosphate kinase, encoded by WP_050475619.1 or WP_050476294.1.
- ATP + Phosphate → ADP + Diphosphate in the cytosol. Polyphosphate kinase, encoded by WP_050476294.1.

Vitamin B6 metabolism
- O2 + Pyridoxine → Hydrogen peroxide + Pyridoxal in the cytosol. Pyridoxine oxidase (EC 1.4.3.5), encoded by WP_050477423.1 or WP_050478817.1.

Pyridoxine Metabolism
- 2 Hydrogen peroxide + Pyridoxamine → 2 H2O + Ammonium + 0.5 O2 + Pyridoxal in the cytosol. Pyridoxal oxidase (EC 1.4.3.5), encoded by WP_050477423.1.

Alternate Carbon source
- H2O + Raffinose → D-Fructose + Melibiose in the periplasm. Raffinose hydrolase (EC 3.2.1.26), no gene assigned.

Pentose and glucuronate interconversions
- H+ [extracellular space] + Ribitol [extracellular space] → H+ [cytosol] + Ribitol [cytosol]. Ribitol transport in via proton symporter, no gene assigned.
- NAD+ + Ribitol ⇌ H+ + NADH + D-Ribulose in the cytosol. Ribitol dehydrogenase (EC 1.1.1.56), encoded by WP_050479814.1.

Secondary transporters
- H+ [extracellular space] + D-Sorbitol [extracellular space] → H+ [cytosol] + D-Sorbitol [cytosol]. D sorbitol transport in via proton symport, no gene assigned.

Oxidoreduction of electron transfer metabolites
- H+ + NADPH + Succinyl-CoA ⇌ CoA + NADP+ + Succinic semialdehyde in the cytosol. Succinyl-coA reductase (NADPH) (EC 1.2.1.76), encoded by WP_050478181.1.

SUCC transport
- ATP [cytosol] + H2O [cytosol] + Succinate [extracellular space] → ADP [cytosol] + H+ [cytosol] + Phosphate [cytosol] + Succinate [cytosol]. Succinate transport via ABC system, encoded by WP_050477478.1.

Cofactor and Prosthetic Group Metabolism
- Hydrogen peroxide + Reduced thioredoxin → 2 H2O + Oxidized thioredoxin in the cytosol. Hydrogen peroxide reductase (thioredoxin) (EC 1.11.1.16), encoded by WP_050469112.1 and WP_083444542.1.

ATP-driven transport
- ATP [cytosol] + H2O [cytosol] + L-Threonine [extracellular space] → ADP [cytosol] + H+ [cytosol] + Phosphate [cytosol] + L-Threonine [cytosol]. L-threonine transport via ABC system, encoded by (WP_007882320.1 and WP_050479624.1 and WP_050479625.1 and WP_050479673.1 and WP_050479674.1) or (WP_050476645.1 and WP_050476646.1 and WP_050476647.1 and WP_050478544.1 and WP_050480106.1).

Tryptophan metabolism
- 2-Oxoglutarate + L-Tryptophan ⇌ L-Glutamate + Indolepyruvate in the cytosol. Tryptophan transaminase (EC 2.6.1.27), encoded by WP_050475851.1 or WP_050475856.1 or WP_050475890.1 or WP_050479640.1.

UREA CYCLE
- 2 H+ + H2O + Urea → CO2 + 2 Ammonium in the cytosol. Urease (EC 3.5.1.5), encoded by (WP_007881339.1 and WP_050479406.1 and WP_050479407.1) or (WP_007881339.1 and WP_007881349.1 and WP_050479405.1 and WP_050479406.1 and WP_050479407.1 and WP_050479408.1 and WP_050479409.1).